Chlorocyclohexane and chlorobenzene degradation - Streptomyces broussonetiae
KEGG pathway sbro00361
Organism: Streptomyces broussonetiae (Prokaryotes > Bacteria > Actinomycetota > Streptomyces)
Projected from a reference pathway through KEGG orthologs, so not all of it need apply to this organism.
Only part of this genome's gene assignments is listed here.
Class: Metabolism > Xenobiotics biodegradation and metabolism

## Reactions
2-Chloromaleylacetate => 2-Maleylacetate. 2-Chloromaleylacetate + NADH <=> 2-Maleylacetate + NAD+ + Cl- (R05355, EC 1.3.1.32). Catalysed by maleylacetate reductase: GQF42_40805.
Benzene-1,2,4-triol => 2-Maleylacetate. Benzene-1,2,4-triol + Oxygen <=> 2-Maleylacetate (R03891, EC 1.13.11.37). Catalysed by hydroxyquinol 1,2-dioxygenase: GQF42_40810.
2,5-Dichloro-4-oxohex-2-enedioate => 2-Chloro-3-oxoadipate. 2,5-Dichloro-4-oxohex-2-enedioate + 2 NADH + 2 H+ <=> 2-Chloro-3-oxoadipate + Hydrochloric acid + 2 NAD+ (R06848, EC 1.3.1.32). Catalysed by maleylacetate reductase: GQF42_40805.
2,3,5-Trichloromaleylacetate => 2,4-Dichloro-3-oxoadipate. 2,3,5-Trichloromaleylacetate + 2 NADH + 2 H+ <=> 2,4-Dichloro-3-oxoadipate + 2 NAD+ + Hydrochloric acid (R09137, EC 1.3.1.32). Catalysed by maleylacetate reductase: GQF42_40805.
2,3,5-Trichloromaleylacetate => 2,4-Dichloro-3-oxoadipate. 2,3,5-Trichloromaleylacetate + 2 NADPH + 2 H+ <=> 2,4-Dichloro-3-oxoadipate + 2 NADP+ + Hydrochloric acid (R09138, EC 1.3.1.32). Catalysed by maleylacetate reductase: GQF42_40805.
